AGORA2 Lactobacillus delbrueckii subsp delbrueckii DSM 20074: Peptide metabolism
Organism: Lactobacillus delbrueckii subsp delbrueckii DSM 20074
18 reactions and 2 genes.
Reactions are grouped by the subsystem they have in other AGORA2 strains.

1. Hydrolysis of L-alanyl-L-aspartate (ALAASP1c), EC 3.4.11.23
   L-alanyl-L-aspartate + H2O <=> L-alanine + L-aspartate  (cytoplasm)
   Genes: Lactobacillus_delbrueckii_subsp_delbrueckii_DSM_20074.RAST.CDS.76 or Lactobacillus_delbrueckii_subsp_delbrueckii_DSM_20074.RAST.CDS.855

2. Hydrolysis of L-alanyl-L-glutamine (ALAGLN1c), EC 3.4.11.23
   L-alanyl-L-glutamine + H2O <=> L-alanine + L-glutamine  (cytoplasm)
   Genes: Lactobacillus_delbrueckii_subsp_delbrueckii_DSM_20074.RAST.CDS.76 or Lactobacillus_delbrueckii_subsp_delbrueckii_DSM_20074.RAST.CDS.855

3. Hydrolysis of L-alanyl-L-glutamate (ALAGLU1c), EC 3.4.11.23
   L-alanyl-L-glutamate + H2O <=> L-alanine + L-glutamate  (cytoplasm)
   Genes: Lactobacillus_delbrueckii_subsp_delbrueckii_DSM_20074.RAST.CDS.76 or Lactobacillus_delbrueckii_subsp_delbrueckii_DSM_20074.RAST.CDS.855

4. Hydrolysis of L-alanylglycine (ALAGLY1c), EC 3.4.11.23
   L-alanylglycine + H2O <=> L-alanine + Glycine  (cytoplasm)
   Genes: Lactobacillus_delbrueckii_subsp_delbrueckii_DSM_20074.RAST.CDS.76 or Lactobacillus_delbrueckii_subsp_delbrueckii_DSM_20074.RAST.CDS.855

5. Hydrolysis of L-alanyl-L-histidine (ALAHIS1c), EC 3.4.11.23
   L-alanyl-L-histidine + H2O <=> L-alanine + L-histidine  (cytoplasm)
   Genes: Lactobacillus_delbrueckii_subsp_delbrueckii_DSM_20074.RAST.CDS.76 or Lactobacillus_delbrueckii_subsp_delbrueckii_DSM_20074.RAST.CDS.855

6. Hydrolysis of L-alanyl-L-leucine (ALALEU1c), EC 3.4.11.23
   L-alanyl-L-leucine + H2O <=> L-alanine + L-leucine  (cytoplasm)
   Genes: Lactobacillus_delbrueckii_subsp_delbrueckii_DSM_20074.RAST.CDS.76 or Lactobacillus_delbrueckii_subsp_delbrueckii_DSM_20074.RAST.CDS.855

7. Hydrolysis of L-alanyl-L-threonine (ALATHR1c), EC 3.4.11.23
   L-alanyl-L-threonine + H2O <=> L-alanine + L-threonine  (cytoplasm)
   Genes: Lactobacillus_delbrueckii_subsp_delbrueckii_DSM_20074.RAST.CDS.76 or Lactobacillus_delbrueckii_subsp_delbrueckii_DSM_20074.RAST.CDS.855

8. Hydrolysis of L-methionyl-L-alanine (METALA1c), EC 3.4.11.23
   H2O + L-methionyl-L-alanine <=> L-alanine + L-methionine  (cytoplasm)
   Genes: Lactobacillus_delbrueckii_subsp_delbrueckii_DSM_20074.RAST.CDS.76 or Lactobacillus_delbrueckii_subsp_delbrueckii_DSM_20074.RAST.CDS.855

9. Hydrolysis of Glycyl-L-methionine (GLYMET1c), EC 3.4.11.23
   Glycyl-L-methionine + H2O <=> Glycine + L-methionine  (cytoplasm)
   Genes: Lactobacillus_delbrueckii_subsp_delbrueckii_DSM_20074.RAST.CDS.76 or Lactobacillus_delbrueckii_subsp_delbrueckii_DSM_20074.RAST.CDS.855

10. Hydrolysis of Glycyl-L-asparagine (GLYASN1c), EC 3.4.11.23
   Glycyl-L-asparagine + H2O <=> L-asparagine + Glycine  (cytoplasm)
   Genes: Lactobacillus_delbrueckii_subsp_delbrueckii_DSM_20074.RAST.CDS.76 or Lactobacillus_delbrueckii_subsp_delbrueckii_DSM_20074.RAST.CDS.855

11. Hydrolysis of Glycyl-L-aspartate (GLYASP1c), EC 3.4.11.23
   Glycyl-L-aspartate + H2O <=> L-aspartate + Glycine  (cytoplasm)
   Genes: Lactobacillus_delbrueckii_subsp_delbrueckii_DSM_20074.RAST.CDS.76 or Lactobacillus_delbrueckii_subsp_delbrueckii_DSM_20074.RAST.CDS.855

12. Hydrolysis of Glycyl-L-glutamine (GLYGLN1c), EC 3.4.11.23
   Glycyl-L-glutamine + H2O <=> L-glutamine + Glycine  (cytoplasm)
   Genes: Lactobacillus_delbrueckii_subsp_delbrueckii_DSM_20074.RAST.CDS.76 or Lactobacillus_delbrueckii_subsp_delbrueckii_DSM_20074.RAST.CDS.855

13. Hydrolysis of Glycyl-L-glutamate (GLYGLU1c), EC 3.4.11.23
   Glycyl-L-glutamate + H2O <=> L-glutamate + Glycine  (cytoplasm)
   Genes: Lactobacillus_delbrueckii_subsp_delbrueckii_DSM_20074.RAST.CDS.76 or Lactobacillus_delbrueckii_subsp_delbrueckii_DSM_20074.RAST.CDS.855

14. Hydrolysis of Glycylleucine (GLYLEUHYDROc), EC 3.4.11.2
   Glycylleucine + H2O <=> Glycine + L-leucine  (cytoplasm)
   Genes: Lactobacillus_delbrueckii_subsp_delbrueckii_DSM_20074.RAST.CDS.76 or Lactobacillus_delbrueckii_subsp_delbrueckii_DSM_20074.RAST.CDS.855

15. Hydrolysis of Glycylphenylalanine (GLYPHEHYc), EC 3.4.11.2
   Glycylphenylalanine + H2O <=> Glycine + L-phenylalanine  (cytoplasm)
   Genes: Lactobacillus_delbrueckii_subsp_delbrueckii_DSM_20074.RAST.CDS.76 or Lactobacillus_delbrueckii_subsp_delbrueckii_DSM_20074.RAST.CDS.855

16. Hydrolysis of Prolylglycine (GLYPROPRO1c), EC 3.4.13.18
   Glycylproline + H2O <=> Glycine + L-proline  (cytoplasm)
   Genes: Lactobacillus_delbrueckii_subsp_delbrueckii_DSM_20074.RAST.CDS.76 or Lactobacillus_delbrueckii_subsp_delbrueckii_DSM_20074.RAST.CDS.855

17. Hydrolysis of Glycyl-L-tyrosine (GLYTYR1c), EC 3.4.11.23
   Glycyl-L-tyrosine + H2O <=> Glycine + L-tyrosine  (cytoplasm)
   Genes: Lactobacillus_delbrueckii_subsp_delbrueckii_DSM_20074.RAST.CDS.76 or Lactobacillus_delbrueckii_subsp_delbrueckii_DSM_20074.RAST.CDS.855

18. Gly-Cys aminopeptidase (AMPTASEGC)
   Gly-Cys + H2O => L-cysteine + Glycine  (cytoplasm)
   Genes: Lactobacillus_delbrueckii_subsp_delbrueckii_DSM_20074.RAST.CDS.76 or Lactobacillus_delbrueckii_subsp_delbrueckii_DSM_20074.RAST.CDS.855

Genes: Lactobacillus_delbrueckii_subsp_delbrueckii_DSM_20074.RAST.CDS.76, Lactobacillus_delbrueckii_subsp_delbrueckii_DSM_20074.RAST.CDS.855